# One carbon pool by folate - Flavobacterium collinsii
KEGG pathway fcs00670
Organism: Flavobacterium collinsii (Prokaryotes > Bacteria > Bacteroidota > Flavobacterium)
Projected from a reference pathway through KEGG orthologs, so not all of it need apply to this organism.
Class: Metabolism > Metabolism of cofactors and vitamins

Methionine degradation (module M00035, partly present):
1) L-Methionine => S-Adenosyl-L-methionine. Orthophosphate + Diphosphate + S-Adenosyl-L-methionine <=> ATP + L-Methionine + H2O (R00177, EC 2.5.1.6). Catalysed by S-adenosylmethionine synthetase: metK (TRV642_1521).
2) S-Adenosyl-L-methionine => S-Adenosyl-L-homocysteine. Reaction R04858. No gene is listed for this step.
3) S-Adenosyl-L-homocysteine => L-Homocysteine. S-Adenosyl-L-homocysteine + H2O <=> Adenosine + L-Homocysteine (R00192, EC 3.13.2.1). Catalysed by adenosylhomocysteinase: ahcY (TRV642_1616).
4) L-Serine + L-Homocysteine => L-Cystathionine. L-Serine + L-Homocysteine <=> L-Cystathionine + H2O (R01290, EC 4.2.1.22). Catalysed by cystathionine beta-synthase: TRV642_2083, TRV642_2738.

C1-unit interconversion, prokaryotes (module M00140, partly present):
1) Tetrahydrofolate <=> 5,10-Methylenetetrahydrofolate. 5,10-Methylenetetrahydrofolate + Glycine + H2O <=> Tetrahydrofolate + L-Serine (R00945, EC 2.1.2.1). Catalysed by glycine hydroxymethyltransferase: glyA (TRV642_2994).
2) 5,10-Methylenetetrahydrofolate <=> 5,10-Methenyltetrahydrofolate. 5,10-Methylenetetrahydrofolate + NADP+ <=> 5,10-Methenyltetrahydrofolate + NADPH (R01220, EC 1.5.1.5). Catalysed by methylenetetrahydrofolate dehydrogenase (NADP+) / methenyltetrahydrofolate cyclohydrolase: folD (TRV642_0244).
3) 5,10-Methenyltetrahydrofolate <=> 10-Formyltetrahydrofolate. 5,10-Methenyltetrahydrofolate + H2O <=> 10-Formyltetrahydrofolate + H+ (R01655, EC 3.5.4.9). Catalysed by methylenetetrahydrofolate dehydrogenase (NADP+) / methenyltetrahydrofolate cyclohydrolase: folD.
4) 10-Formyltetrahydrofolate <=> Tetrahydrofolate. Reaction R00943. No gene is listed for this step.

Further reactions:
* 5-Methyltetrahydrofolate <=> Tetrahydrofolate. 5-Methyltetrahydrofolate + L-Homocysteine <=> Tetrahydrofolate + L-Methionine (R00946, EC 2.1.1.13). Catalysed by 5-methyltetrahydrofolate--homocysteine methyltransferase: metHb (TRV642_1543).
* Tetrahydrofolate <=> 5,10-Methylenetetrahydrofolate. [Protein]-S8-aminomethyldihydrolipoyllysine + Tetrahydrofolate <=> Dihydrolipoylprotein + 5,10-Methylenetetrahydrofolate + Ammonia (R04125, EC 2.1.2.10). Catalysed by glycine cleavage system T protein (aminomethyltransferase): gcvT (TRV642_2779).
* 5,10-Methylenetetrahydrofolate <=> Dihydrofolate. dUMP + 5,10-Methylenetetrahydrofolate <=> Dihydrofolate + dTMP (R02101, EC 2.1.1.45). Catalysed by thymidylate synthase: thyA (TRV642_1499).
* Dihydrofolate <=> Tetrahydrofolate. Tetrahydrofolate + NAD+ <=> Dihydrofolate + NADH + H+ (R00936, EC 1.5.1.3). Catalysed by dihydrofolate reductase: dfrA (TRV642_1496).
* Dihydrofolate <=> Tetrahydrofolate. Tetrahydrofolate + NADP+ <=> Dihydrofolate + NADPH + H+ (R00939, EC 1.5.1.3). Catalysed by dihydrofolate reductase: dfrA.
* 5,10-Methylenetetrahydrofolate => 5-Methyltetrahydrofolate. 5-Methyltetrahydrofolate + NAD+ <=> 5,10-Methylenetetrahydrofolate + NADH + H+ (R07168, EC 1.5.1.54). Catalysed by methylenetetrahydrofolate reductase (NADH): TRV642_1545.
* 5,10-Methenyltetrahydrofolate => Folinic acid. Folinic acid <=> 5,10-Methenyltetrahydrofolate + H2O (R02300, EC 2.1.2.10). Catalysed by glycine cleavage system T protein (aminomethyltransferase): gcvT.
* Folinic acid => 5,10-Methenyltetrahydrofolate. ATP + Folinic acid + H+ <=> ADP + Orthophosphate + 5,10-Methenyltetrahydrofolate (R02301, EC 6.3.3.2). Catalysed by 5-formyltetrahydrofolate cyclo-ligase: TRV642_0729.
* 5,10-Methenyltetrahydrofolate => Tetrahydrofolate. 5'-Phosphoribosylglycinamide + 5,10-Methenyltetrahydrofolate + H2O <=> 5'-Phosphoribosyl-N-formylglycinamide + Tetrahydrofolate (R04326, EC 2.1.2.2). Catalysed by phosphoribosylglycinamide formyltransferase 1: purN (TRV642_1137).
* 10-Formyltetrahydrofolate => Tetrahydrofolate. 10-Formyltetrahydrofolate + H2O <=> Formate + Tetrahydrofolate (R00944, EC 3.5.1.10). Catalysed by formyltetrahydrofolate deformylase: purU (TRV642_2492).
* 10-Formyltetrahydrofolate <=> Tetrahydrofolate. 10-Formyltetrahydrofolate + 5'-Phosphoribosylglycinamide <=> Tetrahydrofolate + 5'-Phosphoribosyl-N-formylglycinamide (R04325, EC 2.1.2.2). Catalysed by phosphoribosylglycinamide formyltransferase 1: purN.
* 10-Formyltetrahydrofolate <=> Tetrahydrofolate. 10-Formyltetrahydrofolate + 1-(5'-Phosphoribosyl)-5-amino-4-imidazolecarboxamide <=> Tetrahydrofolate + 1-(5'-Phosphoribosyl)-5-formamido-4-imidazolecarboxamide (R04560, EC 2.1.2.3). Catalysed by phosphoribosylaminoimidazolecarboxamide formyltransferase / IMP cyclohydrolase: purH (TRV642_1484).
* Folate => Tetrahydrofolate. Tetrahydrofolate + 2 NAD+ <=> Folate + 2 NADH + 2 H+ (R00937, EC 1.5.1.3). Catalysed by dihydrofolate reductase: dfrA.
* Folate => Tetrahydrofolate. Tetrahydrofolate + 2 NADP+ <=> Folate + 2 NADPH + 2 H+ (R00940, EC 1.5.1.3). Catalysed by dihydrofolate reductase: dfrA.
* Folate <=> Dihydrofolate. Dihydrofolate + NAD+ <=> Folate + NADH + H+ (R02235, EC 1.5.1.3). Catalysed by dihydrofolate reductase: dfrA.
* Folate <=> Dihydrofolate. Dihydrofolate + NADP+ <=> Folate + NADPH + H+ (R02236, EC 1.5.1.3). Catalysed by dihydrofolate reductase: dfrA.

Other genes on the map:
* gcvP (TRV642_0452): glycine decarboxylase [K00281; EC 1.4.4.2]
* odhL (TRV642_2275): Dihydrolipoyl dehydrogenase [K00382; EC 1.8.1.4]
* lpdA (TRV642_4357): Dihydrolipoyl dehydrogenase [K00382; EC 1.8.1.4]
* gcvH (TRV642_1704): Glycine cleavage system H protein [K02437]

Modules complete in this genome:
* Glycine cleavage system (M00621)
